Organism: Flavobacterium frigoris. Proteins placed by automatic annotation (unreviewed entries).

Sub-pathway: protoheme from protoporphyrin-IX
Step 1 of 1: protoporphyrin ferrochelatase (EC 4.98.1.1); coproporphyrin ferrochelatase (EC 4.99.1.9). Genes: hemH (SAMN05444355_101129, A0A1H9CCM5)
  heme b + 2 H(+) = protoporphyrin IX + Fe(2+) [RHEA:22584]
  Fe-coproporphyrin III + 2 H(+) = coproporphyrin III + Fe(2+) [RHEA:49572]

Pathway: protoheme biosynthesis (porphyrin-containing compound metabolism) in Flavobacterium frigoris.
